Organism: Abiotrophia defectiva ATCC 49176. Proteins placed by automatic annotation (unreviewed entries).

Member: thymidylate synthase (EC 2.1.1.45). Genes: thyA (GCWU000182_000018, W1Q545)
  dUMP + (6R)-5,10-methylene-5,6,7,8-tetrahydrofolate = 7,8-dihydrofolate + dTMP [RHEA:12104]

Pathway: dTTP biosynthesis (pyrimidine metabolism) in Abiotrophia defectiva ATCC 49176.
